Pathway: Fructose and mannose metabolism - Thermosipho sp. 1070
KEGG pathway ther00051
Organism: Thermosipho sp. 1070 (Prokaryotes > Bacteria > Thermotogota > Thermosipho)
Derived from the reference map by orthology, which does not show that the pathway is active here.
Class: Metabolism > Carbohydrate metabolism

[GDP-Man biosynthesis, Fru-6P => GDP-Man (module M01000, complete in this genome)]
1) D-Fructose 6-phosphate <=> D-Mannose 6-phosphate. D-Mannose 6-phosphate <=> D-Fructose 6-phosphate (R00772, EC 5.3.1.8). Catalysed by mannose-6-phosphate isomerase: Y592_08285.
2) D-Mannose 6-phosphate <=> D-Mannose 1-phosphate (R01818, EC 5.4.2.8). Catalysed by phosphomannomutase: Y592_06415.
3) D-Mannose 1-phosphate => GDP-mannose. GTP + D-Mannose 1-phosphate <=> Diphosphate + GDP-mannose (R00885, EC 2.7.7.13). Catalysed by mannose-1-phosphate guanylyltransferase: Y592_03920.

[GDP-L-Fuc biosynthesis, GDP-Man => GDP-L-Fuc (module M01016, complete in this genome)]
1) GDP-mannose => GDP-4-dehydro-6-deoxy-D-mannose. GDP-mannose <=> GDP-4-dehydro-6-deoxy-D-mannose + H2O (R00888, EC 4.2.1.47). Catalysed by GDPmannose 4,6-dehydratase: Y592_04210.
2) GDP-4-dehydro-6-deoxy-D-mannose => GDP-L-fucose. GDP-L-fucose + NADP+ <=> GDP-4-dehydro-6-deoxy-D-mannose + NADPH + H+ (R05692, EC 1.1.1.271). Catalysed by GDP-L-fucose synthase: Y592_04205.

[Further reactions]
* D-Fructose => D-Fructose 6-phosphate. ATP + D-Fructose <=> ADP + D-Fructose 6-phosphate (R00760, EC 2.7.1.4). Catalysed by fructokinase: Y592_06210.
* D-Fructose 6-phosphate => D-Fructose 1,6-bisphosphate. ATP + D-Fructose 6-phosphate <=> ADP + D-Fructose 1,6-bisphosphate (R00756, EC 2.7.1.11). Catalysed by 6-phosphofructokinase 1: Y592_08785; 6-phosphofructokinase 2: Y592_00730; ATP-dependent phosphofructokinase / diphosphate-dependent phosphofructokinase: Y592_05095, Y592_01055.
* D-Fructose 1,6-bisphosphate => D-Fructose 6-phosphate. D-Fructose 1,6-bisphosphate + H2O <=> D-Fructose 6-phosphate + Orthophosphate (R00762, EC 3.1.3.11). Catalysed by fructose-1,6-bisphosphatase II: glpX (Y592_05170).
* D-Fructose 6-phosphate <=> D-Fructose 1,6-bisphosphate. Diphosphate + D-Fructose 6-phosphate <=> Orthophosphate + D-Fructose 1,6-bisphosphate (R00764, EC 2.7.1.90). Catalysed by ATP-dependent phosphofructokinase / diphosphate-dependent phosphofructokinase: Y592_05095, Y592_01055.
* D-Fructose 1,6-bisphosphate <=> D-Glyceraldehyde 3-phosphate. D-Fructose 1,6-bisphosphate <=> Glycerone phosphate + D-Glyceraldehyde 3-phosphate (R01068, EC 4.1.2.13). Catalysed by fructose-bisphosphate aldolase, class II: Y592_07205.
* D-Glyceraldehyde 3-phosphate <=> Glycerone phosphate (R01015, EC 5.3.1.1). Catalysed by triosephosphate isomerase (TIM): Y592_07170.
* D-Fructose 1-phosphate <=> Glycerone phosphate + D-Glyceraldehyde (R02568, EC 4.1.2.13). Catalysed by fructose-bisphosphate aldolase, class II: Y592_07205.
* D-Fructose 1-phosphate => D-Fructose 1,6-bisphosphate. ATP + D-Fructose 1-phosphate <=> ADP + D-Fructose 1,6-bisphosphate (R13203, EC 2.7.1.56). Catalysed by 1-phosphofructokinase: Y592_04015.
* L-Fuculose 1-phosphate => (S)-Lactaldehyde + Glycerone phosphate. L-Fuculose 1-phosphate <=> Glycerone phosphate + (S)-Lactaldehyde (R02262, EC 4.1.2.17). Catalysed by L-fuculose-phosphate aldolase: Y592_00855.
* D-Allose 6-phosphate <=> D-Allulose 6-phosphate (R09030, EC 5.3.1.6). Catalysed by ribose 5-phosphate isomerase B: Y592_06795.

[Modules complete in this genome]
* GDP-L-Fuc biosynthesis, GDP-Man => GDP-L-Fuc (M01016)
* GDP-Man biosynthesis, Fru-6P => GDP-Man (M01000)
